Organism: Corallococcus coralloides DSM 2259, genome GCF_000255295.1 (Myxococcota); 9 of 9 orthologous groups of one pathway present.

- LpxA, Acyl-[acyl carrier protein]--UDP-N-acetylglucosamine O-acyltransferase (COG1043; EC 2.3.1.129): COCOR_RS13330 (WP_014395496.1, 258 aa)
- LpxC, UDP-3-O-acyl-N-acetylglucosamine deacetylase (COG0774; EC 3.5.1.108): COCOR_RS12390 (WP_014395314.1, 314 aa)
- LpxD, UDP-3-O-[3-hydroxymyristoyl] glucosamine N-acyltransferase (COG1044; EC 2.3.1.191): COCOR_RS13320 (WP_014395494.1, 354 aa), COCOR_RS40495 (WP_014393076.1, 406 aa)
- LpxB, Lipid A disaccharide synthetase (COG0763; EC 2.4.1.182): COCOR_RS13360 (WP_014395502.1, 386 aa)
- LpxK, Tetraacyldisaccharide-1-P 4'-kinase (Lipid A 4'-kinase) (COG1663; EC 2.7.1.130): COCOR_RS13395 (WP_014395509.1, 359 aa)
- KdsA, 3-deoxy-D-manno-octulosonic acid (KDO) 8-phosphate synthase (COG2877; EC 2.5.1.55): COCOR_RS05180 (WP_014393885.1, 278 aa)
- KdsB, CMP-2-keto-3-deoxyoctulosonic acid synthetase (COG1212; EC 2.7.7.38): COCOR_RS05205 (WP_014393890.1, 248 aa)
- KdtA, 3-deoxy-D-manno-octulosonic-acid transferase (COG1519; EC 2.4.99.12;EC 2.4.99.13): COCOR_RS13380 (WP_014395506.1, 422 aa)
- LpxP, Palmitoleoyl-ACP: Kdo2-lipid-IV acyltransferase (COG1560; EC 2.3.1.242): COCOR_RS01250 (WP_063721862.1, 344 aa), COCOR_RS04980 (WP_014393845.1, 317 aa)

Pathway or system: Lipid A biosynthesis.
